A KEGG organism pathway
Organism: Oryzias melastigma (Indian medaka) (Eukaryotes > Animals > Fishes > other Teleostei)
Derived from the reference map by orthology, which does not show that the pathway is active here.

Interactions and regulation (reference wiring, genes placed by orthology):
  Key: -> activation, -| inhibition, => induced expression, =| repressed expression, --- binding, -+- dissociation, ..> indirect effect, -/- lost interaction, ... state change.
  rspo1 group (rspo1, rspo2, rspo3, 112158175 [RSPO3]) is linked to lgr4/lgr6/112157951 [LGR5] (relation type not given)
  rspo1 group -| 112142371 [RNF43]; znrf3
  znrf3 -| fzd2 group (fzd2, fzd3a, fzd4, fzd8a, fzd5, fzd1, fzd10, fzd9b, 112143792 [FZD2], 112160928 [FZD3], 112151923 [FZD5_8], 112143539 [FZD6], 112142230 [FZD1_7], 112155330 [FZD1_7])
  112142371 [RNF43] -| fzd2 group
  112140019 [PORCN]/112159828 [PORCN] -> wnt3a group (wnt3a, wnt3, wnt4b, wnt4, wnt5b, wnt5a, wnt6b, wnt7aa, wnt7bb, wnt7ab, wnt8b, wnt9b, wnt9a, wnt10a, wnt10b, wnt11, wnt16, wnt1, 112153035 [WNT7])
  wnt3a group -> fzd2 group; lrp5/lrp6
  lrp5/lrp6 --- fzd2 group
  dand5 -| wnt3a group
  notum2/notum1a -| wnt3a group
  serpinf1 -| lrp5/lrp6
  sfrp1a group (sfrp1a, sfrp2, sfrp2l, frzb, sfrp5) -| wnt3a group; fzd2 group
  prkacaa group (prkacaa, prkacbb, prkacba, 112137621 [PKA]) --- psen1
  prkacaa group -| gsk3ba
  prkacaa group phosphorylates ctnnb1/112161708 [CTNNB1]
  gsk3ba --- gbp
  gsk3ba -| ctnnb1/112161708 [CTNNB1] (phosphorylation)
  ctnnb1/112161708 [CTNNB1] -> tcf7 group (tcf7, tcf7l1b, tcf7l2, lef1, 112137216 [TCF7], 112162929 [TCF7L1])
  tcf7 group => myca/112144350 [MYC]; june/jun/112147409 [JUN]; ccnd1 group (ccnd1, ccndx, ccnd2a, ccnd3, 112154304 [CCND2]); ppardb
  psen1 -> ctnnb1/112161708 [CTNNB1]
  csnk1a1 --- axin1 group (axin1, 112137206 [AXIN1], 112146471 [AXIN2], 112157132 [AXIN2]); ctnnb1/112161708 [CTNNB1]
  axin1 group --- csnk1e/112146573 [CSNK1E]; gsk3ba; apc/apc2; ctnnb1/112161708 [CTNNB1]
  apc/apc2 --- ctnnb1/112161708 [CTNNB1]
  lzts2a/112154560 [LZTS2] -| ctnnb1/112161708 [CTNNB1]
  map3k7/112154196 [MAP3K7] phosphorylates nlk1/nlk2
  nlk1/nlk2 -| tcf7 group (phosphorylation)
  sirt1 -| ctnnb1/112161708 [CTNNB1]
  chd8 -| ctnnb1/112161708 [CTNNB1]
  ruvbl1 --- tcf7 group; ctnnb1/112161708 [CTNNB1]
  smad4a/112136593 [SMAD4]/112148176 [SMAD4] -> tcf7 group
  crebbpa group (crebbpa, ep300b, crebbpb, ep300a) --- tcf7 group
  sost -| lrp5/lrp6
  bambia -> lrp5/lrp6; fzd2 group (binding/association)
  apcdd1l/112151273 [APCDD1] -| wnt3a group; lrp5/lrp6
  tp53 ..> siah1
  siah1 --- cacybp; ctnnb1/112161708 [CTNNB1]
  cacybp --- skp1
  skp1 --- tbl1x/112147481 [TBL1]/112150507 [TBL1]
  tbl1x/112147481 [TBL1]/112150507 [TBL1] --- apc/apc2
  tbl1x/112147481 [TBL1]/112150507 [TBL1] ubiquitinates ctnnb1/112161708 [CTNNB1]
  apc/apc2 --- skp1
  fbxw11a ubiquitinates ctnnb1/112161708 [CTNNB1]
  fbxw11a --- skp1
  skp1 --- 112152486 [CUL1]
  112152486 [CUL1] --- rbx1
  ctnnbip1 -| ctnnb1/112161708 [CTNNB1]
  sox17 -| tcf7 group
  ctbp1 group (ctbp1, ctbp2a, 112153729 [CTBP], 112153958 [CTBP]) -| tcf7 group
  tle2b group (tle2b, tle2a, tle3a, tle3b, 112148413 [GRO], 112148879 [GRO]) -| tcf7 group
  ctnnd2b/ctnnd2a -| tcf7 group
  prickle2b group (prickle2b, prickle1a, prickle3, 112158427 [PRICKLE], 112159595 [PRICKLE]) --- 112151256 [VANGL]
  rhoab group (rhoab, 112140870 [RHOA], 112144861 [RHOA], 112159206 [RHOA], 112159207 [RHOA]) ..> mapk9 group (mapk9, mapk8b, mapk8a, mapk10)
  rhoab group -+- 112153768 [DAAM]/112157884 [DAAM]
  rhoab group -> rock2a/112158227 [ROCK2]
  wnt11 -> fzd2 group
  fzd2 group --- gpc4; ror1/ror2; ryk
  rac2 group (rac2, rac3b, 112146454 [RAC1], 112146455 [RAC1], 112154486 [RAC1]) -> mapk9 group
  wnt5b/wnt5a -> fzd2 group
  fzd2 group ..> plcb2 group (plcb2, plcb3, plcb1l, 112158337 [PLCB], 112161697 [PLCB])
  plcb2 group is linked to camk2b1 group (camk2b1, camk2a, camk2d1, camk2d2, camk2b2, camk2g2, 112138354 [CAMK2], 112154180 [CAMK2]), ppp3ca group (ppp3ca, ppp3cca, ppp3cb, ppp3ccb, ppp3r1b, 112155957 [PPP3C], 112161782 [PPP3R]) and prkcaa group (prkcaa, prkcg, 112145928 [PRKCA], 112137352 [PRKCB], 112146120 [PRKCB]) via Calcium cation
  ppp3ca group dephosphorylates nfatc2a group (nfatc2a, nfatc3a, nfatc4, 112138397 [NFATC1], 112140481 [NFATC1], 112144596 [NFATC2], 112152364 [NFATC3])

Genes:
  112140019: protein-serine O-palmitoleoyltransferase porcupine [K00181; EC 2.3.1.250]
  112159828: protein-serine O-palmitoleoyltransferase porcupine [K00181; EC 2.3.1.250]
  wnt3a (112147116): wingless-type MMTV integration site family, member 3 [K00312]
  wnt3 (112154075): wingless-type MMTV integration site family, member 3 [K00312]
  wnt4b (112143691): wingless-type MMTV integration site family, member 4 [K00408]
  wnt4 (112145694): wingless-type MMTV integration site family, member 4 [K00408]
  wnt5b (112155939): wingless-type MMTV integration site family, member 5 [K00444]
  wnt5a (112159843): wingless-type MMTV integration site family, member 5 [K00444]
  wnt6b (112155468): wingless-type MMTV integration site family, member 6 [K00445]
  wnt7aa (112145635): wingless-type MMTV integration site family, member 7 [K00572]
  wnt7bb (112152881): wingless-type MMTV integration site family, member 7 [K00572]
  112153035: wingless-type MMTV integration site family, member 7 [K00572]
  wnt7ab (112159847): wingless-type MMTV integration site family, member 7 [K00572]
  wnt8b (112161380): protein Wnt-8b [K00714]
  wnt9b (112145841): wingless-type MMTV integration site family, member 9 [K01064]
  wnt9a (112147739): wingless-type MMTV integration site family, member 9 [K01064]
  wnt10a (112154761): wingless-type MMTV integration site family, member 10 [K01357]
  wnt10b (118597854): wingless-type MMTV integration site family, member 10 [K01357]
  wnt11 (112141683): wingless-type MMTV integration site family, member 11 [K01384]
  wnt16 (112156990): wingless-type MMTV integration site family, member 16 [K01558]
  dand5 (112157470): cerberus 1 [K01645]
  apc (112138598): adenomatous polyposis coli protein [K02085]
  apc2 (112150228): adenomatous polyposis coli protein 2 isoform X1 [K02085]
  ctnnb1 (112143403): catenin beta 1 [K02105]
  112161708: catenin beta 1 [K02105]
  112137206: axin-1 isoform X1 [K02157]
  axin1 (112146794): axin-1 isoform X2 [K02157]
  sfrp1a (112148923): secreted frizzled-related protein 1 [K02166]
  sfrp2 (112137230): secreted frizzled-related protein 2 [K02176]
  sfrp2l (112148999): secreted frizzled-related protein 2 [K02176]
  sfrp5 (112161397): secreted frizzled-related protein 5 [K02222]
  112143792: uncharacterized protein LOC112143792 [K02235]
  fzd2 (112146945): frizzled-2 [K02235]
  fzd3a (112158469): frizzled-3a isoform X1 [K02329]
  112160928: frizzled-3 [K02329]
  fzd4 (112149819): frizzled-4 [K02354]
  fzd8a (112151585): frizzled-8 [K02375]
  112151923: frizzled-8 [K02375]
  fzd5 (112155563): frizzled-5 [K02375]
  112143539: frizzled-6 [K02376]
  fzd1 (112138549): frizzled-1 [K02432]
  112142230: frizzled-7 [K02432]
  112155330: frizzled-7-A [K02432]
  112137216: protein capicua homolog isoform X1 [K02620]
  tcf7 (112142310): transcription factor 7 isoform X1 [K02620]
  prkcaa (112137371): protein kinase C, alpha, a [K02677; EC 2.7.11.13]
  112145928: protein kinase C alpha type isoform X1 [K02677; EC 2.7.11.13]
  fzd10 (112148906): frizzled-10 [K02842]
  fzd9b (112149927): frizzled-9b [K02842]
  lrp5 (112152394): low density lipoprotein receptor-related protein 5/6 [K03068]
  lrp6 (112157559): low density lipoprotein receptor-related protein 5/6 [K03068]
  gsk3ba (112155060): glycogen synthase kinase-3 beta isoform X1 [K03083; EC 2.7.11.26]
  skp1 (112142354): S-phase kinase-associated protein 1 [K03094]
  gbp (112136603): frequently rearranged in advanced T-cell lymphomas 2 [K03096]
  csnk2a2a (112141989): casein kinase 2, alpha prime polypeptide a [K03097; EC 2.7.11.1]
  112143536: casein kinase II subunit alpha [K03097; EC 2.7.11.1]
  csnk2a2b (112152633): casein kinase II subunit alpha' [K03097; EC 2.7.11.1]
  112143884: casein kinase II subunit beta isoform X1 [K03115]
  csnk2b (112162629): casein kinase II subunit beta [K03115]
  wnt1 (112159163): wingless-type MMTV integration site family, member 1 [K03209]
  nkd2b (112144091): protein naked cuticle homolog 2-like isoform X1 [K03213]
  nkd1 (112161195): protein naked cuticle homolog 1 isoform X1 [K03213]
  112142111: CXXC-type zinc finger protein 5 [K03344]
  112155853: CXXC-type zinc finger protein 5 [K03344]
  cxxc4 (112156953): CXXC-type zinc finger protein 4 isoform X2 [K03344]
  senp2 (112149877): sentrin-specific protease 2 [K03345; EC 3.4.22.68]
  112152486: cullin-1 [K03347]
  fbxw11a (112153159): F-box/WD repeat-containing protein 11a isoform X1 [K03362]
  rbx1 (112146889): E3 ubiquitin-protein ligase RBX1 [K03868; EC 2.3.2.32]
  112157951: leucine-rich repeat-containing G-protein coupled receptor 5 isoform X1 [K04308]
  lgr4 (112160512): leucine-rich repeat-containing G-protein coupled receptor 4 [K04309]
  112137621: cAMP-dependent protein kinase catalytic subunit alpha isoform X1 [K04345; EC 2.7.11.11]
  prkacaa (112146515): protein kinase, cAMP-dependent, catalytic, alpha, genome duplicate a isoform X1 [K04345; EC 2.7.11.11]
  prkacbb (112147433): protein kinase, cAMP-dependent, catalytic, beta b isoform X1 [K04345; EC 2.7.11.11]
  prkacba (112150651): protein kinase, cAMP-dependent, catalytic, beta a isoform X1 [K04345; EC 2.7.11.11]
  ppp3ca (112142009): serine/threonine-protein phosphatase 2B catalytic subunit alpha isoform isoform X1 [K04348; EC 3.1.3.16]
  ppp3cca (112148460): protein phosphatase 3, catalytic subunit, gamma isozyme, a isoform X1 [K04348; EC 3.1.3.16]
  ppp3cb (112153053): serine/threonine-protein phosphatase 2B catalytic subunit beta isoform isoform X1 [K04348; EC 3.1.3.16]
  112155957: serine/threonine-protein phosphatase 2B catalytic subunit alpha isoform isoform X1 [K04348; EC 3.1.3.16]
  ppp3ccb (112162915): protein phosphatase 3, catalytic subunit, gamma isozyme, b [K04348; EC 3.1.3.16]
  112144350: transcriptional regulator Myc-2 isoform X1 [K04377]
  myca (112151214): transcriptional regulator Myc-A isoform X1 [K04377]
  112146471: axin-2 [K04385]
  112157132: axin-2 isoform X1 [K04385]
  112146454: ras-related C3 botulinum toxin substrate 1 [K04392]
  112146455: ras-related C3 botulinum toxin substrate 1 [K04392]
  112154486: ras-related C3 botulinum toxin substrate 1 [K04392]
  112154196: mitogen-activated protein kinase kinase kinase 7 [K04427; EC 2.7.11.25]
  map3k7 (112158233): mitogen-activated protein kinase kinase kinase 7 isoform X2 [K04427; EC 2.7.11.25]
  mapk9 (112153234): mitogen-activated protein kinase 9 [K04440; EC 2.7.11.24]
  mapk8b (112154188): mitogen-activated protein kinase 8 isoform X1 [K04440; EC 2.7.11.24]
  mapk8a (112161471): mitogen-activated protein kinase 8 isoform X1 [K04440; EC 2.7.11.24]
  mapk10 (112163450): mitogen-activated protein kinase 10 isoform X2 [K04440; EC 2.7.11.24]
  112138397: nuclear factor of activated T-cells, cytoplasmic 1 [K04446]
  112140481: nuclear factor of activated T-cells, cytoplasmic 1 [K04446]
  june (112144196): junE proto-oncogene, AP-1 transcription factor subunit [K04448]
  112147409: transcription factor AP-1 [K04448]
  jun (112150898): transcription factor AP-1 [K04448]
  tp53 (112156259): cellular tumor antigen p53 isoform X2 [K04451]
  nlk1 (112139979): nemo-like kinase, type 1 [K04468; EC 2.7.11.24]
  nlk2 (112151065): serine/threonine-protein kinase NLK isoform X1 [K04468; EC 2.7.11.24]
  tcf7l1b (112148818): transcription factor 7-like 1-B isoform X1 [K04490]
  112162929: transcription factor 7-like 1-A isoform X1 [K04490]
  tcf7l2 (112154020): transcription factor 7-like 2 isoform X1 [K04491]
  lef1 (112157252): lymphoid enhancer-binding factor 1 isoform X1 [K04492]
  ctnnbip1 (112159171): beta-catenin-interacting protein 1 (inhibitor of beta-catenin and Tcf-4) [K04493]
  chd8 (112147160): chromodomain-helicase-DNA-binding protein 8 isoform X1 [K04494; EC 5.6.2.-]
  sox17 (112151043): transcription factor SOX-17 [K04495]
  ctbp1 (112152987): C-terminal-binding protein 1 isoform X1 [K04496; EC 1.1.1.428]
  112153729: C-terminal-binding protein 1 [K04496; EC 1.1.1.428]
  112153958: uncharacterized protein LOC112153958 isoform X1 [K04496; EC 1.1.1.428]
  ctbp2a (112161475): C-terminal-binding protein 2a isoform X1 [K04496; EC 1.1.1.428]
  112148413: transducin-like enhancer protein 1 isoform X1 [K04497]
  112148879: transducin-like enhancer protein 4 [K04497]
  tle2b (112150488): transducin-like enhancer protein 4 isoform X1 [K04497]
  tle2a (112150491): transducin-like enhancer protein 2a isoform X1 [K04497]
  tle3a (112152363): transducin-like enhancer protein 3-A isoform X1 [K04497]
  tle3b (112160726): transducin-like enhancer protein 3-B isoform X1 [K04497]
  crebbpa (112137666): CREB-binding protein [K04498; EC 2.3.1.48]
  ep300b (112146043): histone acetyltransferase p300 isoform X1 [K04498; EC 2.3.1.48]
  crebbpb (112146808): CREB binding protein b isoform X1 [K04498; EC 2.3.1.48]
  ep300a (112153984): histone acetyltransferase p300 isoform X1 [K04498; EC 2.3.1.48]
  ruvbl1 (112144977): ruvB-like 1 [K04499; EC 5.6.2.4]
  smad4a (112136177): mothers against decapentaplegic homolog 4a isoform X1 [K04501]
  112136593: mothers against decapentaplegic homolog 4 [K04501]
  112148176: mothers against decapentaplegic homolog 4 [K04501]
  ccnd1 (112141930): G1/S-specific cyclin-D1 [K04503]
  ppardb (112159470): peroxisome proliferator-activated receptor delta b [K04504]
  psen1 (112148748): presenilin-1 isoform X1 [K04505; EC 3.4.23.-]
  siah1 (112152108): E3 ubiquitin-protein ligase Siah1 isoform X1 [K04506; EC 2.3.2.27]
  cacybp (112147811): calcyclin binding protein [K04507]
  112147481: F-box-like/WD repeat-containing protein TBL1XR1 [K04508]
  112150507: F-box-like/WD repeat-containing protein TBL1XR1 [K04508]
  tbl1x (112154892): F-box-like/WD repeat-containing protein TBL1X [K04508]
  112151256: vang-like protein 2 [K04510]
  prickle2b (112144737): prickle [K04511]
  prickle1a (112152555): prickle [K04511]
  112158427: prickle [K04511]
  prickle3 (112159584): prickle [K04511]
  112159595: prickle [K04511]
  112153768: disheveled-associated activator of morphogenesis 1 isoform X1 [K04512]
  112157884: disheveled-associated activator of morphogenesis 1 [K04512]
  112140870: rho-related GTP-binding protein RhoA-C [K04513]
  112144861: transforming protein RhoA isoform X1 [K04513]
  112159206: transforming protein RhoA [K04513]
  112159207: transforming protein RhoA [K04513]
  rhoab (112159660): rho-related GTP-binding protein RhoA-B [K04513]
  camk2b1 (112136361): calcium/calmodulin-dependent protein kinase type II subunit beta [K04515; EC 2.7.11.17]
  camk2a (112136908): calcium/calmodulin-dependent protein kinase type II subunit alpha isoform X2 [K04515; EC 2.7.11.17]
  112138354: calcium/calmodulin-dependent protein kinase type II subunit gamma [K04515; EC 2.7.11.17]
  112154180: calcium/calmodulin-dependent protein kinase type II subunit gamma isoform X1 [K04515; EC 2.7.11.17]
  camk2d1 (112156501): calcium/calmodulin-dependent protein kinase type II delta 1 chain isoform X1 [K04515; EC 2.7.11.17]
  camk2d2 (112156983): calcium/calmodulin-dependent protein kinase type II delta 2 chain isoform X1 [K04515; EC 2.7.11.17]
  camk2b2 (112163512): calcium/calmodulin-dependent protein kinase type II subunit beta isoform X1 [K04515; EC 2.7.11.17]
  camk2g2 (118599716): calcium/calmodulin-dependent protein kinase type II subunit gamma isoform X1 [K04515; EC 2.7.11.17]
  celsr1a (112154451): cadherin EGF LAG seven-pass G-type receptor 1 isoform X1 [K04600]
  celsr2 (112144518): cadherin EGF LAG seven-pass G-type receptor 2 [K04601]
  celsr3 (112158802): cadherin EGF LAG seven-pass G-type receptor 3 isoform X1 [K04602]
  ror1 (112150513): inactive tyrosine-protein kinase transmembrane receptor ROR1 [K05122; EC 2.7.10.1]
  ror2 (112139221): tyrosine-protein kinase transmembrane receptor ROR2 isoform X1 [K05123; EC 2.7.10.1]
  ryk (112136999): tyrosine-protein kinase RYK [K05128; EC 2.7.10.1]
  plcb2 (112150483): 1-phosphatidylinositol 4,5-bisphosphate phosphodiesterase beta-2 [K05858; EC 3.1.4.11]
  plcb3 (112155970): 1-phosphatidylinositol 4,5-bisphosphate phosphodiesterase beta-3 isoform X1 [K05858; EC 3.1.4.11]
  plcb1l (112158335): 1-phosphatidylinositol 4,5-bisphosphate phosphodiesterase beta-1 isoform X1 [K05858; EC 3.1.4.11]
  112158337: 1-phosphatidylinositol 4,5-bisphosphate phosphodiesterase beta-4 [K05858; EC 3.1.4.11]
  112161697: 1-phosphatidylinositol 4,5-bisphosphate phosphodiesterase beta-1 [K05858; EC 3.1.4.11]
  ppp3r1b (112143460): calcineurin subunit B type 1b [K06268]
  112161782: calcineurin subunit B type 1 [K06268]
  rac2 (112137136): Ras-related C3 botulinum toxin substrate 2 [K07860]
  rac3b (112162359): Ras-related C3 botulinum toxin substrate 3 [K07861]
  gpc4 (112153059): glypican 4 [K08110]
  lgr6 (112159180): leucine-rich repeat-containing G-protein coupled receptor 6 [K08399]
  csnk1a1 (112153334): casein kinase I isoform X1 [K08957; EC 2.7.11.1]
  112146573: casein kinase I isoform X1 [K08960; EC 2.7.11.1]
  csnk1e (112154530): casein kinase I [K08960; EC 2.7.11.1]
  ccndx (112146031): cyclin Dx [K10151]
  ccnd2a (112152245): G1/S-specific cyclin-D2a [K10151]
  112154304: G1/S-specific cyclin-D2 [K10151]
  ccnd3 (112144604): G1/S-specific cyclin-D3 [K10152]
  bambia (112151537): BMP and activin membrane-bound inhibitor [K10162]
  sirt1 (112161794): NAD-dependent protein deacetylase sirtuin-1 [K11411; EC 2.3.1.286]
  112142371: E3 ubiquitin-protein ligase RNF43 [K15694; EC 2.3.2.27]
  znrf3 (112148715): E3 ubiquitin-protein ligase znrf3 isoform X1 [K16273; EC 2.3.2.27]
  sost (112154147): sclerostin [K16834]
  112144596: nuclear factor of activated T-cells, cytoplasmic 2 [K17332]
  nfatc2a (112158691): nuclear factor of activated T-cells, cytoplasmic 2 isoform X1 [K17332]
  112152364: nuclear factor of activated T-cells, cytoplasmic 3 [K17333]
  nfatc3a (112160932): nuclear factor of activated T-cells, cytoplasmic 3 [K17333]
  nfatc4 (112152110): nuclear factor of activated T-cells, cytoplasmic 4 [K17334]
  rock2a (112158011): rho-associated protein kinase 2 [K17388; EC 2.7.11.39]
  112158227: rho-associated protein kinase 2 [K17388; EC 2.7.11.39]
  rspo1 (112144054): R-spondin 1 [K19471]
  serpinf1 (112142852): pigment epithelium-derived factor [K19614]
  invs (112143201): inversin isoform X1 [K19626]
  112137352: protein kinase C beta type isoform X1 [K19662; EC 2.7.11.13]
  112146120: protein kinase C beta type isoform X1 [K19662; EC 2.7.11.13]
  prkcg (112143416): protein kinase C alpha type [K19663; EC 2.7.11.13]
  notum2 (112137489): carboxylesterase notum2 [K19882; EC 3.1.1.98]
  notum1a (112145896): palmitoleoyl-protein carboxylesterase notum1a [K19882; EC 3.1.1.98]
  ankrd6a (112146771): ankyrin repeat domain-containing protein 6 isoform X2 [K21435]
  ankrd6b (112158230): ankyrin repeat domain-containing protein 6b isoform X1 [K21435]
  112138838: CCN family member 4 [K22471]
  ccn4a (112162815): CCN family member 4 [K22471]
  rspo2 (112141104): R-spondin 2 [K23097]
  rspo3 (112143131): R-spondin 3 [K23098]
  112158175: R-spondin 3 [K23098]
  cby1 (112154288): protein chibby homolog 1 [K23402]
  ctnnd2b (112147300): catenin delta-2 [K23491]
  ctnnd2a (112151059): catenin delta-2 [K23491]
  smad3a (112160873): mothers against decapentaplegic homolog 3a [K23605]
  frzb (112154755): secreted frizzled-related protein 3 [K25481]
  ccdc88c (112143161): protein Daple [K25811]
  apcdd1l (112145134): protein APCDD1 [K25812]
  112151273: protein APCDD1 [K25812]
  112154560: leucine zipper putative tumor suppressor 2 [K26471]
  lzts2a (112161860): leucine zipper putative tumor suppressor 2 [K26471]

Name of this pathway: Wnt signaling pathway - Oryzias melastigma (Indian medaka)
KEGG pathway oml04310
Class: Environmental Information Processing > Signal transduction

Wnt proteins are secreted morphogens that are required for basic developmental processes, such as cell-fate specification, progenitor-cell proliferation and the control of asymmetric cell division, in many different species and organs. There are at least three different Wnt pathways: the canonical pathway, the planar cell polarity (PCP) pathway and the Wnt/Ca2+ pathway. In the canonical Wnt pathway, the major effect of Wnt ligand binding to its receptor is the stabilization of cytoplasmic beta-catenin through inhibition of the bea-catenin degradation complex. Beta-catenin is then free to enter the nucleus and activate Wnt-regulated genes through its interaction with TCF (T-cell factor) family transcription factors and concomitant recruitment of coactivators. Planar cell polarity (PCP) signaling leads to the activation of the small GTPases RHOA (RAS homologue gene-family member A) and RAC1, which activate the stress kinase JNK (Jun N-terminal kinase) and ROCK (RHO-associated coiled-coil-containing protein kinase 1) and leads to remodelling of the cytoskeleton and changes in cell adhesion and motility. WNT-Ca2+ signalling is mediated through G proteins and phospholipases and leads to transient increases in cytoplasmic free calcium that subsequently activate the kinase PKC (protein kinase C) and CAMKII (calcium calmodulin mediated kinase II) and the phosphatase calcineurin.
